Cell cycle organisation > cell cycle control > cyclin-dependent regulation > cyclin activities > cyclin (CYL1)
Miscanthus sinensis, MapMan bin assignment (PLAZA 5.0)

Identifier: 13.1.1.1.10
Parent bin: Cell cycle organisation > cell cycle control > cyclin-dependent regulation > cyclin activities

Genes assigned to this bin (2):
- Misin02G509200
- Misin01G516800
